KBase model GCF_000146065.2: Lysine degradation
Organism: Candidatus Cloacimonas acidaminivorans str. Evry
5 reactions and 7 genes.
The model file names no subsystems; reactions are grouped by the subsystem or pathway that their identifiers have in BiGG, VMH, KEGG or MetaCyc, so a group may be only a fragment of its pathway.

reaction | equation | compartment | EC | gene rule | PMID
6-Amino-2-oxohexanoate cyclation | 2-Oxo-6-aminocaproate → H2O + H+ + delta1-Piperideine-2-carboxylate | cytosol | - | - | -
L-Lysine 2,3-aminomutase | L-Lysine ⇌ L-beta-Lysine | cytosol | 5.4.3.2 | CLOAM_RS06375 | -
(3S)-3,6-Diaminohexanoate 5,6-aminomutase | L-beta-Lysine ⇌ (3S,5S)-3,5-Diaminocaproate | cytosol | 5.4.3.3 | CLOAM_RS07080 or CLOAM_RS07085 | -
Butanoyl-CoA:(acceptor) 2,3-oxidoreductase | NADH + H+ + Crotonyl-CoA → NAD + Butyryl-CoA | cytosol | 1.3.1.44, 1.3.8.1 | CLOAM_RS00075 and CLOAM_RS06045 | -
Butanoyl-CoA:acetoacetate CoA-transferase | Butyryl-CoA + Acetoacetate ⇌ Butyrate + Acetoacetyl-CoA | cytosol | 2.8.3.9 | CLOAM_RS00215 or CLOAM_RS00220 | -

Genes: CLOAM_RS06375, CLOAM_RS00215, CLOAM_RS00220, CLOAM_RS00075, CLOAM_RS06045, CLOAM_RS07080, CLOAM_RS07085